RNA biosynthesis > RNA polymerase III-dependent transcription > TFIIIc transcription factor complex > component TFC4/Tau131
Populus trichocarpa, MapMan bin assignment (PLAZA 5.0)

Identifier: 15.4.4.4
Parent bin: RNA biosynthesis > RNA polymerase III-dependent transcription > TFIIIc transcription factor complex

Genes assigned to this bin (2):
- LOC18104608 (uncharacterized LOC18104608)
- Potri.013G129500
